L-proline biosynthesis in Nostocoides jenkinsii Ben 74

Class: Amino-acid biosynthesis. Proteins placed by automatic annotation (unreviewed entries).

Sub-pathway: L-glutamate 5-semialdehyde from L-glutamate
Step 1 of 2: glutamate 5-kinase (EC 2.7.2.11). Genes: proB (BN13_1090011, A0A077M323)
  L-glutamate + ATP = L-glutamyl 5-phosphate + ADP [RHEA:14877]
Step 2 of 2: glutamate-5-semialdehyde dehydrogenase (EC 1.2.1.41). Genes: proA (BN13_1090007, A0A077M9T2)
  L-glutamate 5-semialdehyde + phosphate + NADP(+) = L-glutamyl 5-phosphate + NADPH + H(+) [RHEA:19541]

Sub-pathway: L-proline from L-glutamate 5-semialdehyde
Step 1 of 1: pyrroline-5-carboxylate reductase (EC 1.5.1.2). Genes: proC (BN13_660009, A0A077MC87)
  L-proline + NAD(+) = (S)-1-pyrroline-5-carboxylate + NADH + 2 H(+) [RHEA:14105]
  L-proline + NADP(+) = (S)-1-pyrroline-5-carboxylate + NADPH + 2 H(+) [RHEA:14109]
